Organism: Halioglobus maricola. Proteins placed by automatic annotation (unreviewed entries).

Sub-pathway: pyridoxal 5'-phosphate from pyridoxine 5'-phosphate
Step 1 of 1: pyridoxal 5'-phosphate synthase (EC 1.4.3.5). Genes: pdxH (EY643_02175, A0A5P9NFL0)
  pyridoxine 5'-phosphate + O2 = pyridoxal 5'-phosphate + H2O2 [RHEA:15149]
  pyridoxamine 5'-phosphate + O2 + H2O = pyridoxal 5'-phosphate + H2O2 + NH4(+) [RHEA:15817]

Pathway: pyridoxal 5'-phosphate salvage (cofactor metabolism) in Halioglobus maricola.
